Protein ubiquitination in Hepatospora eriocheir

Class: Protein modification. Proteins placed by automatic annotation (unreviewed entries).

Other members. Genes: BRE1 (HERIO_933, A0A1X0QBM4)
